External stimuli response > gravity > sensing and signalling > transcription factor (SCR)
Secale cereale, MapMan bin assignment (PLAZA 5.0)

Identifier: 26.3.1.5
Parent bin: External stimuli response > gravity > sensing and signalling

Genes assigned to this bin (2):
- GWHGASIY019378
- GWHGASIY025455
